Tricarboxylic acid cycle in Regulus satrapa

Class: Carbohydrate metabolism. Proteins placed by automatic annotation (unreviewed entries).

Sub-pathway: isocitrate from oxaloacetate
Step 2 of 2: aconitate hydratase (EC 4.2.1.3). Genes: Aco2 (REGSAT_R08940, A0A7K4Y2F4)
  citrate = D-threo-isocitrate [RHEA:10336]

Sub-pathway: succinate from succinyl-CoA (ligase route)
Step 1 of 1: succinate--CoA ligase (ADP-forming) (EC 6.2.1.5). Genes: Sucla2 (REGSAT_R11793, A0A7K4XM13)
  succinate + ATP + CoA = succinyl-CoA + ADP + phosphate [RHEA:17661]
Step 1 of 1: succinate--CoA ligase (GDP-forming) (EC 6.2.1.4). Genes: Suclg2 (REGSAT_R02484, A0A7K4XCG9)
  GTP + succinate + CoA = succinyl-CoA + GDP + phosphate [RHEA:22120]

Sub-pathway: fumarate from succinate (eukaryal route)
Step 1 of 1: succinate dehydrogenase (EC 1.3.5.1). Genes: Sdhb (REGSAT_R06382, A0A7K4X9N2)
  a quinone + succinate = fumarate + a quinol [RHEA:40523]

Sub-pathway: (S)-malate from fumarate
Step 1 of 1: fumarate hydratase (EC 4.2.1.2). Genes: Fh (REGSAT_R00869, A0A7K4XLY5)
  (S)-malate = fumarate + H2O [RHEA:12460]
